Cysteine biosynthesis in Sagittula P11

Genome GCF_002814095.1 (Alphaproteobacteria); 7 of 8 orthologous groups present.

- MET3, Sulfate adenylyltransferase small subunit (COG2046; EC 2.7.7.4): CDO87_RS07495 (WP_100928207.1, 692 aa)
  sulfate + ATP + H(+) = adenosine 5'-phosphosulfate + diphosphate
- CysC, Adenylylsulfate kinase (COG0529; EC 2.7.1.25): CDO87_RS07495 (WP_100928207.1, 692 aa)
  adenosine 5'-phosphosulfate + ATP = 3'-phosphoadenylyl sulfate + ADP + H(+)
- CysH, Phosphoadenylyl sulfate (PAPS) reductase (COG0175; EC 1.8.4.8): CDO87_RS19535 (WP_100930327.1, 260 aa), CDO87_RS23900 (WP_036051621.1, 250 aa)
  [thioredoxin]-disulfide + sulfite + adenosine 3',5'-bisphosphate + 2 H(+) = [thioredoxin]-dithiol + 3'-phosphoadenylyl sulfate
- CysJ, Sulfite reductase alpha subunit (flavoprotein) (COG0369; EC 1.8.1.2): CDO87_RS12195 (WP_100929028.1, 732 aa)
  hydrogen sulfide + 3 NADP(+) + 3 H2O = sulfite + 3 NADPH + 4 H(+)
- CysI, Sulfite reductase beta subunit (hemoprotein) (COG0155; EC 1.8.1.2): CDO87_RS15435 (WP_308213894.1, 251 aa), CDO87_RS19540 (WP_100930328.1, 557 aa), CDO87_RS27500 (WP_308213893.1, 114 aa)
  hydrogen sulfide + 3 NADP(+) + 3 H2O = sulfite + 3 NADPH + 4 H(+)
- CysE, Serine acetyltransferase (COG1045; EC 2.3.1.30): CDO87_RS01065 (WP_100927041.1, 272 aa), CDO87_RS10890 (WP_100928801.1, 167 aa), CDO87_RS16420 (WP_100929773.1, 235 aa)
  L-serine + acetyl-CoA = O-acetyl-L-serine + CoA
- CysK, Cysteine synthase (COG0031; EC 2.5.1.47): CDO87_RS00085 (WP_100926857.1, 342 aa), CDO87_RS11935 (WP_100928979.1, 306 aa)
  O-acetyl-L-serine + hydrogen sulfide = L-cysteine + acetate
Not found in this genome: CysN (COG2895)
